Lipoprotein biosynthesis (signal peptide cleavage) in Roseimaritima ulvae

Class: Protein modification. Proteins placed by automatic annotation (unreviewed entries).

Other members. Genes: lspA (UC8_48310, A0A5B9QY37), lspA (UC8_36790, A0A5B9R5X7)
